# Protein homeostasis > ubiquitin-proteasome system > ubiquitin-fold protein conjugation > ubiquitin conjugation (ubiquitylation) > ubiquitin-ligase E3 activities > RING-domain E3 ligase activities > RING-H2-class ligase activities > CTL-subclass ligase

Organism: Cucumis sativus L.
Source: MapMan bin assignment (PLAZA 5.0)

Genes assigned to this bin (11):
- CsaV3_1G006940
- CsaV3_1G042670
- CsaV3_2G026530
- CsaV3_2G031390
- CsaV3_3G047110
- CsaV3_4G008450
- CsaV3_4G024180
- CsaV3_4G033350
- CsaV3_5G006070
- CsaV3_6G034230
- CsaV3_7G031110

Identifier: 19.2.2.1.4.3.3.3
Parent bin: Protein homeostasis > ubiquitin-proteasome system > ubiquitin-fold protein conjugation > ubiquitin conjugation (ubiquitylation) > ubiquitin-ligase E3 activities > RING-domain E3 ligase activities > RING-H2-class ligase activities
